L-arabinose degradation via L-ribulose in Hymenobacter swuensis DY53

Class: Carbohydrate degradation. Proteins placed by automatic annotation (unreviewed entries).

Sub-pathway: D-xylulose 5-phosphate from L-arabinose (bacterial route)
Step 1 of 3: L-arabinose isomerase (EC 5.3.1.4). Genes: araA (Hsw_2681, W8F6M3)
  beta-L-arabinopyranose = L-ribulose [RHEA:14821]
Step 2 of 3: ribulokinase (EC 2.7.1.16). Genes: araB (Hsw_2683, W8F048)
  D-ribulose + ATP = D-ribulose 5-phosphate + ADP + H(+) [RHEA:17601]
  L-ribulose + ATP = L-ribulose 5-phosphate + ADP + H(+) [RHEA:22072]
